# Cell wall organisation > sporopollenin > biosynthesis > medium-chain fatty acid hydroxylase (DEX2)

Organism: Ananas comosus
Source: MapMan bin assignment (PLAZA 5.0)

Genes assigned to this bin (1):
- LOC109718109 (cytochrome P450 703A2)

Identifier: 21.8.1.7
Parent bin: Cell wall organisation > sporopollenin > biosynthesis
